Flavobacterium columnare F2R64

Carbohydrate-active enzymes of this genome, by CAZy family (locus or protein name [GenBank protein]).
Taxonomy ID: 996
Lineage: cellular organisms; Bacteria; Pseudomonadati; FCB group; Bacteroidota/Chlorobiota group; Bacteroidota; Flavobacteriia; Flavobacteriales; Flavobacteriaceae; Flavobacterium
Glycoside Hydrolases (GH) in 15 proteins; GlycosylTransferases (GT) in 50 proteins; Polysaccharide Lyases (PL) in 3 proteins; Carbohydrate Esterases (CE) in 4 proteins; Carbohydrate-Binding Modules (CBM) in 7 proteins

GH3
  HUE44_10595 [QOG98389.1]
GH5
  HUE44_07760 [QOG97896.1]
GH13
  HUE44_05425 [QOG99090.1]
GH19
  HUE44_02550 [QOG96973.1]
  HUE44_05480 [QOG97493.1]
GH23
  HUE44_01955 [QOG96862.1]
GH23+CBM50+CBM50+CBM50+CBM50
  HUE44_07310 [QOG97817.1]
GH25
  HUE44_03410 [QOG97112.1]
GH73
  HUE44_13070 [QOG98839.1]
GH73+CBM50
  HUE44_02640 [QOG96991.1]
GH104
  HUE44_00210 [QOG96544.1]
GH163
  HUE44_05130 [QOG97429.1]
GH166
  HUE44_04455 [QOG97303.1]
GH171
  HUE44_09885 [QOG99139.1]
GH191
  HUE44_12015 [QOG98653.1]
GT2
  HUE44_01995 [QOG96870.1]
  HUE44_03505 [QOG97129.1]
  HUE44_06115 [QOG97602.1]
  HUE44_03540 [QOG97136.1]
  HUE44_11885 [QOG98628.1]
  HUE44_07745 [QOG97893.1]
  HUE44_00745 [QOG96638.1]
  HUE44_00735 [QOG96636.1]
  HUE44_03465 [QOG97122.1]
  HUE44_11890 [QOG98629.1]
  HUE44_02830 [QOG97027.1]
  HUE44_05140 [QOG97431.1]
  HUE44_03460 [QOG97121.1]
  HUE44_10660 [QOG98402.1]
  HUE44_04605 [QOG97332.1]
  HUE44_07960 [QOG97928.1]
  HUE44_11985 [QOG98647.1]
  HUE44_01075 [QOG96700.1]
  HUE44_11870 [QOG98625.1]
  HUE44_08945 [QOG98109.1]
GT4
  HUE44_03595 [QOG97146.1]
  HUE44_03445 [QOG97118.1]
  HUE44_03470 [QOG97123.1]
  HUE44_10600 (BshA) [QOG98390.1]
  HUE44_13565 [QOG98934.1]
  HUE44_00730 [QOG96635.1]
  HUE44_03435 [QOG97116.1]
  HUE44_03515 [QOG97131.1]
  HUE44_04465 (PelF) [QOG99084.1]
  HUE44_03455 [QOG97120.1]
GT5
  HUE44_08900 (fragment) [QOG99128.1]
GT9
  HUE44_08000 [QOG97933.1]
GT19
  HUE44_05350 (LpxB) [QOG97470.1]
GT28
  HUE44_04960 (MurG) [QOG97399.1]
GT30
  HUE44_09640 [QOG98233.1]
GT51
  HUE44_07715 [QOG97887.1]
  HUE44_04225 (PbpC) [QOG97267.1]
  HUE44_08865 [QOG98094.1]
  HUE44_07155 (MtgA) [QOG97790.1]
GT119
  HUE44_05290 [QOG97459.1]
  HUE44_04965 [QOG97400.1]
GTnc
  HUE44_07765 [QOG97897.1]
  HUE44_08145 [QOG97961.1]
  HUE44_03510 [QOG97130.1]
  HUE44_01295 [QOG96743.1]
  HUE44_03525 [QOG97133.1]
  HUE44_03610 [QOG97149.1]
  HUE44_00320 [QOG96562.1]
  HUE44_11060 [QOG98478.1]
  HUE44_11875 [QOG98626.1]
PL8
  HUE44_07935 [QOG97923.1]
PL9
  HUE44_04425 [QOG97298.1]
PLnc
  HUE44_01695 (fragment) [QOG96816.1]
CE4
  HUE44_04635 [QOG97337.1]
  HUE44_09570 [QOG98225.1]
CE11
  HUE44_00520 [QOG96597.1]
CE14
  HUE44_13680 (Bshb1) [QOG98949.1]
CBM32
  HUE44_08010 [QOG97935.1]
  HUE44_04095 [QOG97242.1]
CBM50+CBM50+CBM50
  HUE44_02230 [QOG96915.1]
CBM50+CBM50+CBM50+CBM50
  HUE44_11820 [QOG98617.1]
  HUE44_11815 [QOG98616.1]